Organism: Fusarium tricinctum. Proteins placed by automatic annotation (unreviewed entries).

Sub-pathway: D-ribose 5-phosphate from D-ribulose 5-phosphate (non-oxidative stage)
Step 1 of 1: ribose-5-phosphate isomerase (EC 5.3.1.6). Genes: BKA59DRAFT_489366 (A0A8K0WGX7)
  aldehydo-D-ribose 5-phosphate = D-ribulose 5-phosphate [RHEA:14657]

Sub-pathway: D-glyceraldehyde 3-phosphate and beta-D-fructose 6-phosphate from D-ribose 5-phosphate and D-xylulose 5-phosphate (non-oxidative stage)
Step 2 of 3: transaldolase (EC 2.2.1.2). Genes: BKA59DRAFT_394120 (A0A8K0S1J6), BKA59DRAFT_496453 (A0A8K0W6W3)
  D-sedoheptulose 7-phosphate + D-glyceraldehyde 3-phosphate = D-erythrose 4-phosphate + beta-D-fructose 6-phosphate [RHEA:17053]

Sub-pathway: D-ribulose 5-phosphate from D-glucose 6-phosphate (oxidative stage)
Step 1 of 3: glucose-6-phosphate dehydrogenase (NADP(+)) (EC 1.1.1.49); glucose-6-phosphate dehydrogenase [NAD(P)(+)] (EC 1.1.1.363). Genes: BKA59DRAFT_106658 (A0A8K0WG39)
  D-glucose 6-phosphate + NADP(+) = 6-phospho-D-glucono-1,5-lactone + NADPH + H(+) [RHEA:15841]
Step 2 of 3: 6-phosphogluconolactonase (EC 3.1.1.31). Genes: BKA59DRAFT_147736 (A0A8K0WE07)
  6-phospho-D-glucono-1,5-lactone + H2O = 6-phospho-D-gluconate + H(+) [RHEA:12556]
Step 3 of 3: phosphogluconate dehydrogenase (NADP(+)-dependent, decarboxylating) (EC 1.1.1.44). Genes: BKA59DRAFT_100437 (A0A8K0S1I5)
  6-phospho-D-gluconate + NADP(+) = D-ribulose 5-phosphate + CO2 + NADPH [RHEA:10116]

Sub-pathway: D-xylulose 5-phosphate from D-ribulose 5-phosphate (non-oxidative stage)
Step 1 of 1: ribulose-phosphate 3-epimerase (EC 5.1.3.1). Genes: BKA59DRAFT_469116 (A0A8K0S5A4)
  D-ribulose 5-phosphate = D-xylulose 5-phosphate [RHEA:13677]

Pathway: pentose phosphate pathway (carbohydrate degradation) in Fusarium tricinctum.
